L-threonine biosynthesis in Streptomyces lonarensis

Class: Amino-acid biosynthesis. Proteins placed by automatic annotation (unreviewed entries).

Sub-pathway: L-threonine from L-aspartate
Step 1 of 5: aspartate kinase (EC 2.7.2.4). Genes: HCN56_23455 (A0A7X6D5B2)
  L-aspartate + ATP = 4-phospho-L-aspartate + ADP [RHEA:23776]
Step 2 of 5: aspartate-semialdehyde dehydrogenase (EC 1.2.1.11). Genes: asd (HCN56_13620, A0A7X6D1P5)
  L-aspartate 4-semialdehyde + phosphate + NADP(+) = 4-phospho-L-aspartate + NADPH + H(+) [RHEA:24284]
Step 3 of 5: homoserine dehydrogenase (EC 1.1.1.3). Genes: HCN56_05165 (A0A7X6CYM8)
  L-homoserine + NAD(+) = L-aspartate 4-semialdehyde + NADH + H(+) [RHEA:15757]
  L-homoserine + NADP(+) = L-aspartate 4-semialdehyde + NADPH + H(+) [RHEA:15761]
Step 4 of 5: homoserine kinase (EC 2.7.1.39). Genes: thrB (HCN56_05155, A0A7X6CYP0)
  L-homoserine + ATP = O-phospho-L-homoserine + ADP + H(+) [RHEA:13985]
Step 5 of 5: threonine synthase (EC 4.2.3.1). Genes: HCN56_05160 (A0A7X6CYZ6)
  O-phospho-L-homoserine + H2O = L-threonine + phosphate [RHEA:10840]
